A KEGG organism pathway
Organism: Acinetobacter suaedae (Prokaryotes > Bacteria > other Gammaproteobacteria > Acinetobacter)
Genes are placed on KEGG's reference pathway by orthology. The organism may not use every step.
Only part of this genome's gene assignments is listed here.

Reactions:
- O-1-Alk-1-enyl-2-acyl-sn-glycero-3-phosphoethanolamine => 1-Alkenyl-2-acylglycerol. O-1-Alk-1-enyl-2-acyl-sn-glycero-3-phosphoethanolamine + H2O <=> 1-Alkenyl-2-acylglycerol + Ethanolamine phosphate (R07381, EC 3.1.4.3). Catalysed by phospholipase C: F2A31_15405.

This pathway is Ether lipid metabolism - Acinetobacter suaedae.
KEGG pathway asue00565
Class: Metabolism > Lipid metabolism
